1,4-dihydroxy-2-naphthoate biosynthesis in Saccharopolyspora spinosa

Class: Quinol/quinone metabolism. Proteins placed by automatic annotation (unreviewed entries).

Sub-pathway: 1,4-dihydroxy-2-naphthoate from chorismate
Step 2 of 7: 2-succinyl-5-enolpyruvyl-6-hydroxy-3-cyclohexene-1-carboxylic-acid synthase (EC 2.2.1.9). Genes: menD (A8926_0490, A0A2N3XQR0)
  isochorismate + 2-oxoglutarate + H(+) = 5-enolpyruvoyl-6-hydroxy-2-succinyl-cyclohex-3-ene-1-carboxylate + CO2 [RHEA:25593]
Step 4 of 7: o-succinylbenzoate synthase (EC 4.2.1.113). Genes: menC (A8926_1553, A0A2N3XTI6)
  (1R,6R)-6-hydroxy-2-succinyl-cyclohexa-2,4-diene-1-carboxylate = 2-succinylbenzoate + H2O [RHEA:10196]
Step 6 of 7: 1,4-dihydroxy-2-naphthoyl-CoA synthase (EC 4.1.3.36). Genes: menB (A8926_0491, A0A2N3XQW5)
  2-succinylbenzoyl-CoA + H(+) = 1,4-dihydroxy-2-naphthoyl-CoA + H2O [RHEA:26562]
